Acarbose and validamycin biosynthesis - Turicibacter bilis
KEGG pathway tbb00525
Organism: Turicibacter bilis (Prokaryotes > Bacteria > other Bacillota > Turicibacter)
The steps and any description are KEGG's general ones. This genome's genes are matched to them by orthology.
Class: Metabolism > Biosynthesis of other secondary metabolites

Reactions:
  D-Glucose 1-phosphate => dTDP-glucose. dTTP + D-Glucose 1-phosphate <=> Diphosphate + dTDP-glucose (R02328, EC 2.7.7.24). Catalysed by glucose-1-phosphate thymidylyltransferase: rfbA (J0J69_06440), rfbA (J0J69_06550).
  dTDP-glucose => dTDP-4-oxo-6-deoxy-D-glucose. dTDP-glucose <=> dTDP-4-oxo-6-deoxy-D-glucose + H2O (R06513, EC 4.2.1.46). Catalysed by dTDP-glucose 4,6-dehydratase: rfbB (J0J69_06430), rfbB (J0J69_06540), rfbB (J0J69_08320).

Compounds on the reference map, across all species:
D-Glucose 1-phosphate; dTDP-glucose; dTDP-4-amino-4,6-dideoxy-D-glucose; Acarbose; dTDP-4-oxo-6-deoxy-D-glucose; Validamycin A; 2-epi-5-epi-Valiolone; 2-epi-5-epi-Valiolone 7-phosphate; 5-epi-Valiolone 7-phosphate; 5-epi-Valiolone; 2-Keto-5-epi-valiolone; Valienone; Valienone 7-phosphate; Salbostatin; Cetoniacytone A; Validoxylamine A; alpha-D-Sedoheptulopyranose 7-phosphate; Acarbose 7IV-phosphate; 5-epi-Valiolol 7-phosphate; 1-epi-Valienol 7-phosphate; 1,7-Diphospho-1-epi-valienol; NDP-1-epi-valienol 7-phosphate; dTDP-acarviose-7-phosphate; 1-epi-Valienol 1-phosphate; NDP-1-epi-valienol; Salbostatin 6'-phosphate; Validamine 7-phosphate; Validone 7-phosphate; Validoxylamine A 7'-phosphate; 2-Amino-5-epi-valiolone; 2-Aminovalienone; Cetoniacytone B; Validamycin B; Valienol 1-phosphate; GDP-valienol; Valienol 7-phosphate

Related pathways:
  Pentose phosphate pathway; Amino sugar and nucleotide sugar metabolism
